Pathway: Base excision repair - Brevundimonas fontaquae
KEGG pathway bfq03410
Organism: Brevundimonas fontaquae (Prokaryotes > Bacteria > Alphaproteobacteria > Brevundimonas)
Projected from a reference pathway through KEGG orthologs, so not all of it need apply to this organism.
Only part of this genome's gene assignments is listed here.
Class: Genetic Information Processing > Replication and repair

Genes
* xth (JX001_01690): exodeoxyribonuclease III [K01142; EC 3.1.11.2]
* xth (JX001_07220): exodeoxyribonuclease III [K01142; EC 3.1.11.2]
* JX001_07065: DNA-3-methyladenine glycosylase I [K01246; EC 3.2.2.20]
* ligA (JX001_12100): DNA ligase (NAD+) [K01972; EC 6.5.1.2]
* polA (JX001_01630): DNA polymerase I [K02335; EC 2.7.7.7]
* mutY (JX001_06615): A/G-specific adenine glycosylase [K03575; EC 3.2.2.31]
* recJ (JX001_10135): single-stranded-DNA-specific exonuclease [K07462; EC 3.1.-.-]
* mutM (JX001_00860): formamidopyrimidine-DNA glycosylase [K10563; EC 3.2.2.23, 4.2.99.18]
* nth (JX001_00380): endonuclease III [K10773; EC 3.2.2.-, 4.2.99.18]
* JX001_06385: uracil-DNA glycosylase [K21929; EC 3.2.2.27]
